MapMan bin: Cell cycle organisation > DNA replication > preinitiation > MCM replicative DNA helicase complex > component MCM6
Species: Daucus carota
Database: MapMan bin assignment (PLAZA 5.0)
Identifier: 13.2.1.2.5
Parent bin: Cell cycle organisation > DNA replication > preinitiation > MCM replicative DNA helicase complex

Genes assigned to this bin (1):
- DCAR_003731
